One subsystem of Gut microbiome atlas model msp_0188, a genome-scale metabolic model of Erysipelatoclostridium sp1 (metagenomic species pangenome msp_0188): 12 reactions.
The model file names no subsystems; reactions are grouped by the subsystem or pathway that their identifiers have in BiGG, VMH, KEGG or MetaCyc, so a group may be only a fragment of its pathway.

reaction | equation | compartment | EC | gene rule | PMID
(S)-Lactate:ferricytochrome-c 2-oxidoreductase | 2 Cytochrome c3+ + L-Lactate → Pyruvate + 2 H+ + 2 Cytochrome c2+ | cytosol | 1.1.2.3 | - | -
Acetyl-CoA:formate C-acetyltransferase | CoA + Pyruvate → Acetyl-CoA + Formate | cytosol | 2.3.1.54 | - | -
Acetyl-CoA hydrolase | H2O + Acetyl-CoA → CoA + Acetate + H+ | cytosol | 3.1.2.1 | - | -
Acetyl-CoA:propanoate CoA-transferase | Acetyl-CoA + Propionate ⇌ Acetate + Propionyl-CoA | cytosol | 2.8.3.1 | - | -
(S)-Malate:NADP+ oxidoreductase(oxaloacetate-decarboxylating) | NAD + L-Malate ⇌ NADH + CO2 + Pyruvate | cytosol | 1.1.1.38, 1.1.1.39, 1.1.1.40, 4.1.1.3 | - | -
(S)-Malate:NADP+ oxidoreductase(oxaloacetate-decarboxylating) | NADP + L-Malate ⇌ NADPH + CO2 + Pyruvate | cytosol | 1.1.1.38, 1.1.1.39, 1.1.1.40, 4.1.1.3 | - | -
(R)-Lactate:NAD+ oxidoreductase | NADH + Pyruvate + H+ → NAD + D-Lactate | cytosol | 1.1.1.28 | - | -
ATP:pyruvate,orthophosphate phosphotransferase | PPi + AMP + Phosphoenolpyruvate → ATP + Phosphate + Pyruvate + H+ | cytosol | 2.7.9.1 | - | -
S-(2-Hydroxyacyl)glutathione hydrolase | H2O + (R)-S-Lactoylglutathione → GSH + H+ + D-Lactate | cytosol | 3.1.2.6 | - | -
NTP:pyruvate O2-phosphotransferase | Phosphoenolpyruvate + NDP → Pyruvate + NTP | cytosol | 2.7.1.40 | - | -
(R)-S-Lactoylglutathione methylglyoxal-lyase (isomerizing) | (R)-S-Lactoylglutathione → GSH + 2-Oxopropanal | cytosol | 4.4.1.5 | - | -
(R)-Lactaldehyde:NAD+ oxidoreductase | NADH + H+ + 2-Oxopropanal → NAD + D-Lactaldehyde | cytosol | 1.1.1.78, 1.1.1.79, 1.1.1.21 | - | -

Subsystem: Pyruvate metabolism